L-methionine biosynthesis via de novo pathway in Parendozoicomonas haliclonae

Class: Amino-acid biosynthesis. Proteins placed by automatic annotation (unreviewed entries).

Sub-pathway: L-homoserine from L-aspartate
Step 1 of 3: aspartate kinase (EC 2.7.2.4). Genes: lysC (EHSB41UT_04775, A0A1X7ARL4)
  L-aspartate + ATP = 4-phospho-L-aspartate + ADP [RHEA:23776]
Step 2 of 3: aspartate-semialdehyde dehydrogenase (EC 1.2.1.11). Genes: asd (EHSB41UT_02425, A0A1X7AK65)
  L-aspartate 4-semialdehyde + phosphate + NADP(+) = 4-phospho-L-aspartate + NADPH + H(+) [RHEA:24284]
Step 3 of 3: homoserine dehydrogenase (EC 1.1.1.3). Genes: hom (EHSB41UT_04225, A0A1X7ASN2)
  L-homoserine + NAD(+) = L-aspartate 4-semialdehyde + NADH + H(+) [RHEA:15757]

Sub-pathway: O-succinyl-L-homoserine from L-homoserine
Step 1 of 1: homoserine O-succinyltransferase (EC 2.3.1.46). Genes: metX (EHSB41UT_02096, A0A1X7AJP8)
  L-homoserine + succinyl-CoA = O-succinyl-L-homoserine + CoA [RHEA:22008]

Sub-pathway: L-homocysteine from O-succinyl-L-homoserine
Step 1 of 1. Genes: metZ (EHSB41UT_02438, A0A1X7AKP2)
  O-succinyl-L-homoserine + hydrogen sulfide = L-homocysteine + succinate [RHEA:27826]

Sub-pathway: L-methionine from L-homocysteine (MetE route)
Step 1 of 1: 5-methyltetrahydropteroyltriglutamate--homocysteine S-methyltransferase (EC 2.1.1.14). Genes: metE (EHSB41UT_02705, A0A1X7ALC6)
  5-methyltetrahydropteroyltri-L-glutamate + L-homocysteine = tetrahydropteroyltri-L-glutamate + L-methionine [RHEA:21196]

Sub-pathway: L-methionine from L-homocysteine (MetH route)
Step 1 of 1: methionine synthase (EC 2.1.1.13). Genes: metH (EHSB41UT_02573, A0A1X7AL08)
  (6S)-5-methyl-5,6,7,8-tetrahydrofolate + L-homocysteine = (6S)-5,6,7,8-tetrahydrofolate + L-methionine [RHEA:11172]
